MapMan bin: Photosynthesis > photophosphorylation > photosystem II > photosynthetic acclimation > non-photochemical quenching (NPQ) > qE/qZ-type quenching > xanthophyll cycle > zeaxanthin epoxidase (ZEP)
Species: Calamus simplicifolius
Database: MapMan bin assignment (PLAZA 5.0)
Identifier: 1.1.1.5.3.1.2.2
Parent bin: Photosynthesis > photophosphorylation > photosystem II > photosynthetic acclimation > non-photochemical quenching (NPQ) > qE/qZ-type quenching > xanthophyll cycle

Genes assigned to this bin (1):
- CALSI_Maker00019680
